One subsystem of EMBL GEMs Paenibacillus rhizosphaerae FSL R5 0378, a genome-scale metabolic model of Paenibacillus rhizosphaerae FSL R5 0378: 4 reactions and 4 genes.
The model file names no subsystems; reactions are grouped by the subsystem or pathway that their identifiers have in BiGG, VMH, KEGG or MetaCyc, so a group may be only a fragment of its pathway.

- 2 H2O + Alpha-L-Arabinan (3 subunits) => 3 L-Arabinose in the extracellular space. Alpha-N-arabinofuranosidase, encoded by WP_076165608.1.
- H+ [extracellular space] + Ribitol [extracellular space] => H+ [cytosol] + Ribitol [cytosol]. Ribitol transport in via proton symporter, no gene assigned.
- NAD+ + Ribitol <=> H+ + NADH + D-Ribulose in the cytosol. Ribitol dehydrogenase (EC 1.1.1.56), encoded by WP_076165896.1 or WP_076166614.1.
- ATP + D-Ribulose => ADP + H+ + D-Ribulose 5-phosphate in the cytosol. RBK Dr (EC 2.7.1.16, 2.7.1.47), encoded by WP_076173554.1.

Genes: WP_076165608.1, WP_076173554.1, WP_076165896.1, WP_076166614.1

Subsystem: Pentose and glucuronate interconversions